Carbohydrate-active enzymes of one genome, by CAZy family (locus or protein name [GenBank protein]).
Glycoside Hydrolases (GH) in 47 proteins; GlycosylTransferases (GT) in 29 proteins; Carbohydrate Esterases (CE) in 3 proteins; Auxiliary Activitys (AA) in 1 proteins; Carbohydrate-Binding Modules (CBM) in 11 proteins

GH1
  NJR02_08895 [UTI04262.1]
  NJR02_09475 [UTI04372.1]
GH2
  NJR02_00995 [UTI02823.1]
  NJR02_20350 (EbgA) [UTI02500.1]
GH3
  NJR02_09495 [UTI04376.1]
GH8
  NJR02_17575 (BcsZ) [UTI02006.1]
GH9
  NJR02_05775 [UTI04595.1]
GH13
  NJR02_02505 (TreC) [UTI03095.1]
  NJR02_18990 [UTI02253.1]
  NJR02_09015 [UTI04282.1]
  NJR02_15500 [UTI01635.1]
  NJR02_03450 [UTI03269.1]
GH16
  NJR02_15945 [UTI01716.1]
GH18+CBM5+CBM5
  NJR02_16440 [UTI01805.1]
GH20
  NJR02_05765 [UTI03683.1]
  NJR02_06725 [UTI03855.1]
GH23
  NJR02_19560 [UTI02355.1]
  NJR02_12315 (MltF) [UTI01046.1]
  NJR02_15085 [UTI04678.1]
  NJR02_11465 [UTI00905.1]
  NJR02_06870 [UTI04607.1]
  NJR02_02200 [UTI04572.1]
  NJR02_02750 (MltC) [UTI03136.1]
  NJR02_16530 [UTI01821.1]
GH23+CBM50+CBM50+CBM50
  NJR02_06900 [UTI03885.1]
GH32
  NJR02_14265 [UTI01410.1]
GH36
  NJR02_08470 [UTI04181.1]
GH42
  NJR02_08565 [UTI04198.1]
GH53
  NJR02_08560 [UTI04197.1]
  NJR02_08525 [UTI04190.1]
  NJR02_08575 [UTI04200.1]
GH63
  NJR02_05680 (YgjK) [UTI03667.1]
GH73
  NJR02_13565 (FlgJ) [UTI01279.1]
GH77
  NJR02_17310 (MalQ) [UTI01969.1]
GH84
  NJR02_06440 [UTI03803.1]
GH102
  NJR02_10595 (MltA) [UTI00764.1]
GH103
  NJR02_06785 (MltB) [UTI03866.1]
  NJR02_05015 (MltB) [UTI03550.1]
  NJR02_09690 [UTI04408.1]
GH108
  NJR02_21695 [UTI04947.1]
GHnc
  NJR02_21415 [UTI04893.1]
  NJR02_17875 [UTI02056.1]
  NJR02_10185 (MltG) [UTI04503.1]
GT1
  NJR02_16845 [UTI01883.1]
GT2
  NJR02_13770 [UTI01317.1]
  NJR02_16525 [UTI01820.1]
  NJR02_17585 (BcsA) [UTI02008.1]
  NJR02_15485 [UTI01632.1]
  NJR02_00515 [UTI02735.1]
GT4+CE4
  NJR02_20540 [UTI02531.1]
GT5
  NJR02_02685 (GlgA) [UTI03123.1]
GT9
  NJR02_00170 [UTI02675.1]
  NJR02_00510 [UTI02734.1]
  NJR02_00520 (WaaF) [UTI02736.1]
  NJR02_20520 [UTI02527.1]
  NJR02_20525 (fragment) [UTI02528.1]
GT19
  NJR02_15600 (LpxB) [UTI01654.1]
GT25
  NJR02_20530 [UTI02529.1]
GT28
  NJR02_02255 (MurG) [UTI03050.1]
GT30
  NJR02_00525 (WaaA) [UTI02737.1]
GT35
  NJR02_11295 [UTI00874.1]
GT51
  NJR02_05320 [UTI03607.1]
  NJR02_09660 (MtgA) [UTI04627.1]
  NJR02_03690 (MrcB) [UTI03314.1]
  NJR02_07565 (PbpC) [UTI04013.1]
GT104
  NJR02_05175 (EarP) [UTI03579.1]
GT119
  NJR02_05020 (RodA) [UTI03551.1]
  NJR02_02250 (FtsW) [UTI03049.1]
GT121
  NJR02_20535 [UTI02530.1]
GTnc
  NJR02_07640 [UTI04028.1]
  NJR02_15495 [UTI01634.1]
  NJR02_13780 [UTI01319.1]
CE9
  NJR02_06710 (NagA) [UTI03852.1]
CE11
  NJR02_02280 (LpxC) [UTI03054.1]
AA10+CBM73
  NJR02_17655 (GbpA) [UTI02020.1]
CBM34+GH13
  NJR02_00730 (MalZ) [UTI02775.1]
CBM41+CBM48+GH13
  NJR02_17550 (PulA) [UTI02001.1]
CBM48+GH13
  NJR02_17300 (GlgX) [UTI01967.1]
  NJR02_17305 (GlgB) [UTI01968.1]
CBM50
  NJR02_20100 [UTI02451.1]
  NJR02_16670 [UTI01848.1]
CBM50+CBM50
  NJR02_03385 [UTI03259.1]

Together, these records describe Aeromonas caviae FAHZZU2447.